# USP39
Organism: Homo sapiens

Predicted complexes listed under this subunit:
1. ADARB1, USP39 [hu.MAP]
2. SBF1, NMT1, FEN1, DHX9, ILF3, USP39, STRBP [hu.MAP]